# Phenylalanine, tyrosine and tryptophan biosynthesis - Pristimantibacillus lignocellulolyticus
KEGG pathway plig00400
Organism: Pristimantibacillus lignocellulolyticus (Prokaryotes > Bacteria > Bacilli > Pristimantibacillus)
The steps and any description are KEGG's general ones. This genome's genes are matched to them by orthology.
Class: Metabolism > Amino acid metabolism

## Shikimate pathway, phosphoenolpyruvate + erythrose-4P => chorismate (module M00022, complete in this genome)
Step 1: Phosphoenolpyruvate + D-Erythrose 4-phosphate => 2-Dehydro-3-deoxy-D-arabino-heptonate 7-phosphate. Phosphoenolpyruvate + D-Erythrose 4-phosphate + H2O <=> 2-Dehydro-3-deoxy-D-arabino-heptonate 7-phosphate + Orthophosphate (R01826, EC 2.5.1.54). Catalysed by 3-deoxy-7-phosphoheptulonate synthase: aroF (NAG76_00225).
Step 2: 2-Dehydro-3-deoxy-D-arabino-heptonate 7-phosphate => 3-Dehydroquinate. 2-Dehydro-3-deoxy-D-arabino-heptonate 7-phosphate <=> 3-Dehydroquinate + Orthophosphate (R03083, EC 4.2.3.4). Catalysed by 3-dehydroquinate synthase: aroB (NAG76_20215).
Step 3: 3-Dehydroquinate <=> 3-Dehydroshikimate. 3-Dehydroquinate <=> 3-Dehydroshikimate + H2O (R03084, EC 4.2.1.10). Catalysed by 3-dehydroquinate dehydratase II: aroQ (NAG76_21015).
Step 4: 3-Dehydroshikimate <=> Shikimate. Shikimate + NADP+ <=> 3-Dehydroshikimate + NADPH + H+ (R02413, EC 1.1.1.25). Catalysed by shikimate dehydrogenase: aroE (NAG76_14555).
Step 5: Shikimate => Shikimate 3-phosphate. ATP + Shikimate <=> ADP + Shikimate 3-phosphate (R02412, EC 2.7.1.71). Catalysed by shikimate kinase: NAG76_15505.
Step 6: Shikimate 3-phosphate <=> 5-O-(1-Carboxyvinyl)-3-phosphoshikimate. Phosphoenolpyruvate + Shikimate 3-phosphate <=> Orthophosphate + 5-O-(1-Carboxyvinyl)-3-phosphoshikimate (R03460, EC 2.5.1.19). Catalysed by 3-phosphoshikimate 1-carboxyvinyltransferase: aroA (NAG76_15510).
Step 7: 5-O-(1-Carboxyvinyl)-3-phosphoshikimate => Chorismate. 5-O-(1-Carboxyvinyl)-3-phosphoshikimate <=> Chorismate + Orthophosphate (R01714, EC 4.2.3.5). Catalysed by chorismate synthase: aroC (NAG76_17320), aroC (NAG76_20220).

## Tryptophan biosynthesis, chorismate => tryptophan (module M00023, partly present)
Step 1: Chorismate => Anthranilate. Chorismate + Ammonia <=> Anthranilate + Pyruvate + H2O (R00985, EC 4.1.3.27). Catalysed by anthranilate synthase component I: trpE (NAG76_20205). Alternatively: Chorismate + L-Glutamine <=> Anthranilate + Pyruvate + L-Glutamate (R00986, EC 4.1.3.27). Catalysed by anthranilate synthase component I: trpE.
Step 2: Anthranilate <=> N-(5-Phospho-D-ribosyl)anthranilate. N-(5-Phospho-D-ribosyl)anthranilate + Diphosphate <=> Anthranilate + 5-Phospho-alpha-D-ribose 1-diphosphate (R01073, EC 2.4.2.18). Catalysed by anthranilate phosphoribosyltransferase: trpD (NAG76_20200).
Step 3: N-(5-Phospho-D-ribosyl)anthranilate <=> 1-(2-Carboxyphenylamino)-1-deoxy-D-ribulose 5-phosphate (R03509, EC 5.3.1.24). Catalysed by phosphoribosylanthranilate isomerase: NAG76_20190.
Step 4: 1-(2-Carboxyphenylamino)-1-deoxy-D-ribulose 5-phosphate <=> Indoleglycerol phosphate. 1-(2-Carboxyphenylamino)-1-deoxy-D-ribulose 5-phosphate <=> Indoleglycerol phosphate + CO2 + H2O (R03508, EC 4.1.1.48). Catalysed by indole-3-glycerol phosphate synthase: trpC (NAG76_20195).
Step 5: Indoleglycerol phosphate <=> L-Tryptophan. L-Serine + Indoleglycerol phosphate <=> L-Tryptophan + D-Glyceraldehyde 3-phosphate + H2O (R02722, EC 4.2.1.20). Catalysed by tryptophan synthase alpha chain: trpA (NAG76_20180); tryptophan synthase beta chain: trpB (NAG76_06665), trpB (NAG76_20185).

## Phenylalanine biosynthesis, chorismate => phenylpyruvate => phenylalanine (module M00024, partly present)
Step 1: Chorismate <=> Prephenate (R01715, EC 5.4.99.5). Catalysed by chorismate mutase: aroH (NAG76_20210); chorismate mutase: NAG76_13775.
Step 2: Prephenate => Phenylpyruvate. Prephenate <=> Phenylpyruvate + H2O + CO2 (R01373, EC 4.2.1.51). Catalysed by prephenate dehydratase: pheA (NAG76_13790), pheA (NAG76_18315).
Step 3: Phenylpyruvate <=> L-Phenylalanine. L-Phenylalanine + 2-Oxoglutarate <=> Phenylpyruvate + L-Glutamate (R00694, EC 2.6.1.9). Catalysed by histidinol-phosphate aminotransferase: hisC (NAG76_07320), hisC (NAG76_20175).

## Tyrosine biosynthesis, chorismate => HPP => tyrosine (module M00025, partly present)
Step 1: Chorismate <=> Prephenate. Reaction R01715 (aroH, NAG76_13775), as in step 1 of module M00024.
Step 2: Prephenate <=> 3-(4-Hydroxyphenyl)pyruvate. Prephenate + NAD+ <=> 3-(4-Hydroxyphenyl)pyruvate + CO2 + NADH + H+ (R01728, EC 1.3.1.12). Catalysed by prephenate dehydrogenase: NAG76_20170.
Step 3: 3-(4-Hydroxyphenyl)pyruvate <=> L-Tyrosine. L-Tyrosine + 2-Oxoglutarate <=> 3-(4-Hydroxyphenyl)pyruvate + L-Glutamate (R00734, EC 2.6.1.9). Catalysed by histidinol-phosphate aminotransferase: hisC.

## Further reactions
- L-Arogenate => L-Phenylalanine. L-Arogenate <=> L-Phenylalanine + H2O + CO2 (R00691, EC 4.2.1.51). Catalysed by prephenate dehydratase: pheA.
- Indoleglycerol phosphate <=> Indole. Indoleglycerol phosphate <=> Indole + D-Glyceraldehyde 3-phosphate (R02340, EC 4.2.1.20). Catalysed by tryptophan synthase alpha chain: trpA; tryptophan synthase beta chain: trpB.
- Indole => L-Tryptophan. L-Serine + Indole <=> L-Tryptophan + H2O (R00674, EC 4.2.1.20). Catalysed by tryptophan synthase alpha chain: trpA; tryptophan synthase beta chain: trpB.

## Modules complete in this genome
- Shikimate pathway, phosphoenolpyruvate + erythrose-4P => chorismate (M00022)
